Murein Recycling in Thermomonospora chromogena DSM 43794
Subsystem of EMBL GEMs Thermomonospora chromogena DSM 43794, a genome-scale metabolic model of Thermomonospora chromogena DSM 43794. It holds 10 reactions and 9 genes.
The model file names no subsystems; reactions are grouped by the subsystem or pathway that their identifiers have in BiGG, VMH, KEGG or MetaCyc, so a group may be only a fragment of its pathway.

- D-Alanyl-D-alanine + H2O → 2 D-Alanine in the cytosol. D-alanine-D-alanine dipeptidase (EC 3.4.13.22), encoded by WP_093259113.1.
- H2O + Two disacharide linked murein units, pentapeptide crosslinked tetrapeptide (A2pm->D-ala) (middle of chain) → Two linked disacharide pentapeptide and tetrapeptide murein units (uncrosslinked, middle of chain) in the periplasm. Murein D,D-endopeptidase (murein5px4p) (periplasm), encoded by WP_093257389.1 or WP_093258228.1 or WP_093260579.1.
- H2O + Three disacharide linked murein units (tetrapeptide crosslinked tetrapeptide (A2pm->D-ala) & tetrapeptide corsslinked tetrapeptide (A2pm->D-ala)) (middle of chain) → Three disacharide linked murein units (tetrapeptide crosslinked tetrapeptide (A2pm->D-ala), one uncrosslinked tetrapaptide) (middle of chain) in the periplasm. Murein D,D-endopeptidase (murein4px4px4p) (periplasm), encoded by WP_093257389.1 or WP_093258228.1 or WP_093260579.1.
- Three disacharide linked murein units (tetrapeptide crosslinked tetrapeptide (A2pm->D-ala), one uncrosslinked tetrapaptide) (middle of chain) → N-Acetyl-D-glucosamine(anhydrous)N-Acetylmuramyl-tetrapeptide + Two disacharide linked murein units, tetrapeptide corsslinked tetrapeptide (A2pm->D-ala) (middle of chain) in the periplasm. Murein lytic transglycosylase (murein4px4p4p) (periplasm), encoded by WP_093264670.1.
- N-Acetyl-D-glucosamine(anhydrous)N-Acetylmuramyl-tetrapeptide + H2O → L-alanine-D-glutamate-meso-2,6-diaminoheptanedioate-D-alanine + N-Acetyl-D-glucosamine(anhydrous)N-Acetylmuramic acid in the periplasm. N-Acetyl-D-glucosamine(anhydrous)N-Acetylmuramyl-tetrapeptide amidase (periplasm), encoded by WP_093257623.1.
- H2O + Two disacharide linked murein units, tetrapeptide corsslinked tetrapeptide (A2pm->D-ala) (middle of chain) → Two linked disacharide tetrapeptide murein units (uncrosslinked, middle of chain) in the periplasm. Murein D,D-endopeptidase (murein4px4p) (periplasm), encoded by WP_093257389.1 or WP_093258228.1 or WP_093260579.1.
- Two linked disacharide tetrapeptide murein units (uncrosslinked, middle of chain) → 2 N-Acetyl-D-glucosamine(anhydrous)N-Acetylmuramyl-tetrapeptide in the periplasm. Murein lytic transglycosylase (murein4p4p) (periplasm), encoded by WP_093264670.1.
- H2O + Two disacharide linked murein units, pentapeptide corsslinked tripeptide (A2pm->A2pm) (middle of chain) → Two linked disacharide pentapeptide and tripeptide murein units (uncrosslinked, middle of chain) in the periplasm. Murein L,D-endopeptidase (murein5px3p) (periplasm), encoded by WP_093257452.1 or WP_093257840.1 or WP_093259583.1.
- Two linked disacharide tetrapeptide and tripeptide murein units (uncrosslinked, middle of chain) → N-Acetyl-D-glucosamine(anhydrous)N-Acetylmuramyl-tripeptide + N-Acetyl-D-glucosamine(anhydrous)N-Acetylmuramyl-tetrapeptide in the periplasm. Murein lytic transglycosylase (murein4p3p) (periplasm), encoded by WP_093264670.1.
- N-Acetyl-D-glucosamine(anhydrous)N-Acetylmuramyl-tripeptide + H2O → L-alanine-D-glutamate-meso-2,6-diaminoheptanedioate + N-Acetyl-D-glucosamine(anhydrous)N-Acetylmuramic acid in the periplasm. N-Acetyl-D-glucosamine(anhydrous)N-Acetylmuramyl-tripeptide amidase (periplasm), encoded by WP_093257623.1.

Genes: WP_093257623.1, WP_093259113.1, WP_093257389.1, WP_093258228.1, WP_093260579.1, WP_093257452.1, WP_093257840.1, WP_093259583.1, WP_093264670.1